MapMan bin: RNA processing > RNA 3'-end processing > mRNA polyadenylation > Cleavage and Polyadenylation Specificity Factor (CPSF) complex > component CPSF100/Ydh1
Species: Chlamydomonas reinhardtii
Database: MapMan bin assignment (PLAZA 5.0)
Identifier: 16.3.1.2.2
Parent bin: RNA processing > RNA 3'-end processing > mRNA polyadenylation > Cleavage and Polyadenylation Specificity Factor (CPSF) complex

Genes assigned to this bin (1):
- CHLRE_12g487600v5 (uncharacterized protein)
